Heme O biosynthesis in Roseisalinus antarcticus

Class: Porphyrin-containing compound metabolism. Proteins placed by automatic annotation (unreviewed entries).

Sub-pathway: heme O from protoheme
Step 1 of 1: heme o synthase (EC 2.5.1.141). Genes: ctaB (ROA7023_02185, A0A1Y5T270)
  heme b + (2E,6E)-farnesyl diphosphate + H2O = Fe(II)-heme o + diphosphate [RHEA:28070]
